One subsystem of EMBL GEMs Cryptosporangium arvum DSM 44712, a genome-scale metabolic model of Cryptosporangium arvum DSM 44712: 4 reactions and 6 genes.
The model file names no subsystems; reactions are grouped by the subsystem or pathway that their identifiers have in BiGG, VMH, KEGG or MetaCyc, so a group may be only a fragment of its pathway.

1. 2-oxoglutarate synthase (rev), EC 1.2.7.3
   2-Oxoglutarate + CoA + H+ + Oxidized ferredoxin -> CO2 + Succinyl-CoA + Reduced ferredoxin  (cytosol)

2. Pyruvate carboxylase, EC 6.4.1.1
   ATP + Bicarbonate + Pyruvate -> ADP + H+ + Oxaloacetate + Phosphate  (cytosol)
   Genes: WP_035847735.1 or WP_035866439.1 or WP_084702001.1

3. Pyruvate dehydrogenase (dihydrolipoamide dehydrogenase) reversible, EC 1.8.1.4
   NAD+ + Dihydrolipoamide -> H+ + NADH + Lipoamide  (cytosol)
   Genes: WP_035858738.1 or (WP_035856300.1 and WP_084701514.1)

4. Oxoglutarate dehydrogenase (lipoamide), EC 1.2.4.2
   2-Oxoglutarate + H+ + Lipoamide <-> CO2 + S Succinyldihydrolipoamide  (cytosol)

Genes: WP_035847735.1, WP_035866439.1, WP_084702001.1, WP_035858738.1, WP_035856300.1, WP_084701514.1

Subsystem: TCA cycle